Organism: Erigeron canadensis
Source: MapMan bin assignment (PLAZA 5.0)

Genes assigned to this bin (3):
- ECA234G4263
- ECA236G1671
- ECA236G2533

MapMan bin: Multi-process regulation > G-protein-dependent signalling > heterotrimeric G-protein complex > component beta
Identifier: 27.9.2.3
Parent bin: Multi-process regulation > G-protein-dependent signalling > heterotrimeric G-protein complex
